TWIK related potassium channel (TREK)

Organism: Caenorhabditis elegans
Source: Reactome R-CEL-1299503; GO: potassium ion transmembrane transport (GO:0071805)

Inferred computationally, by protein orthology, from the curated human pathway; names of forms and residue numbers follow that pathway's proteins.

Evidence (PubMed): 19840997

Parent pathway: Tandem pore domain potassium channels

Steps:

1. Activation of TWIK-related K+ channel (TREK)
K+ [cytosol] → K+ [extracellular region]
Catalyst: TREK homodimers [plasma membrane], potassium channel activity
Where:
  TREK homodimers = complex of 2 TREK members
  TREK members = any of Homologues of KCNK10, twk-48(1-426)
  Homologues of KCNK10 = any of twk-10(1-538), twk-2, twk-39(1-538), twk-13(1-538), egl-23(1-538), twk-44(1-538), twk-16(1-538), twk-43(1-538), twk-25(1-538), twk-34(1-538), twk-11(1-538), twk-40(1-538), twk-23(1-538), twk-47(1-538), twk-35(1-538), twk-42(1-538), twk-33(1-538), twk-17(1-538), twk-7, twk-30(1-538), KCNK10 (B0310.1), twk-6, twk-12(1-538), twk-26(1-538), twk-3, twk-21(1-538), twk-22(1-538), unc-58(1-538), twk-28(1-538), twk-8, twk-4, twk-9, twk-5, twk-24(1-538), twk-31(1-538), twk-48(1-538), twk-37(1-538), twk-29(1-538), twk-32(1-538), twk-45(1-538), twk-36(1-538), twk-1
Evidence (PubMed): 20133877, 19840997, 20410120, 19536465

Members (42): B0310.1, egl-23, twk-1, twk-10, twk-11, twk-12, twk-13, twk-16, twk-17, twk-2, twk-21, twk-22, twk-23, twk-24, twk-25, twk-26, twk-28, twk-29, twk-3, twk-30, twk-31, twk-32, twk-33, twk-34, twk-35, twk-36, twk-37, twk-39, twk-4, twk-40, twk-42, twk-43, twk-44, twk-45, twk-47, twk-48, twk-5, twk-6, twk-7, twk-8, twk-9, unc-58